Cellular respiration > oxidative phosphorylation > NADH dehydrogenase complex > non-core modules > component NduFS6
Allium sativum, MapMan bin assignment (PLAZA 5.0)

Identifier: 2.4.1.4.5
Parent bin: Cellular respiration > oxidative phosphorylation > NADH dehydrogenase complex > non-core modules

Genes assigned to this bin (1):
- Asa5G00097
